1-deoxy-D-xylulose 5-phosphate biosynthesis in Pseudoduganella lutea

Class: Metabolic intermediate biosynthesis. Proteins placed by automatic annotation (unreviewed entries).

Sub-pathway: 1-deoxy-D-xylulose 5-phosphate from D-glyceraldehyde 3-phosphate and pyruvate
Step 1 of 1: 1-deoxy-D-xylulose-5-phosphate synthase (EC 2.2.1.7). Genes: dxs (EWM63_08525, A0A4P6KV66)
  D-glyceraldehyde 3-phosphate + pyruvate + H(+) = 1-deoxy-D-xylulose 5-phosphate + CO2 [RHEA:12605]
